Subunit: STOML1
Organism: Homo sapiens

Predicted complexes listed under this subunit:
- SLC18A2, GK5, STOML1 [hu.MAP3]
- ZNF292, SLAMF1, STOML1 [hu.MAP3]